Pathway: Nucleotide excision repair - Labilithrix luteola
KEGG pathway llu03420
Organism: Labilithrix luteola (Prokaryotes > Bacteria > Myxococcota > Labilithrix)
Genes are placed on KEGG's reference pathway by orthology. The organism may not use every step.
Only part of this genome's gene assignments is listed here.
Class: Genetic Information Processing > Replication and repair

## Genes
AKJ09_03379: DNA ligase [K01972; EC 6.5.1.2]
AKJ09_10095: DNA polymerase I [K02335; EC 2.7.7.7]
AKJ09_03145: ATP-dependent DNA helicase UvrD\/PcrA [K03657; EC 5.6.2.4]
AKJ09_06385: ATP-dependent DNA helicase UvrD\/PcrA [K03657; EC 5.6.2.4]
AKJ09_09035: UvrD/Rep helicase family protein [K03657; EC 5.6.2.4]
AKJ09_08869: Excinuclease ABC subunit A [K03701]
AKJ09_02558: Transcription-repair coupling factor [K03723; EC 5.6.2.4]
